Isopentenyl diphosphate biosynthesis via mevalonate pathway in Candida maltosa Xu316

Class: Isoprenoid biosynthesis. Proteins placed by automatic annotation (unreviewed entries).

Sub-pathway: isopentenyl diphosphate from (R)-mevalonate
Step 1 of 3: mevalonate kinase (EC 2.7.1.36). Genes: G210_5625 (M3K2U6)
  (R)-mevalonate + ATP = (R)-5-phosphomevalonate + ADP + H(+) [RHEA:17065]
Step 2 of 3: phosphomevalonate kinase (EC 2.7.4.2). Genes: G210_1095 (M3IPG8)
  (R)-5-phosphomevalonate + ATP = (R)-5-diphosphomevalonate + ADP [RHEA:16341]
Step 3 of 3: diphosphomevalonate decarboxylase (EC 4.1.1.33). Genes: G210_3767 (M3JUG1)
  (R)-5-diphosphomevalonate + ATP = isopentenyl diphosphate + ADP + CO2 + phosphate [RHEA:23732]
